# Solute transport > carrier-mediated transport > MFS superfamily > solute transporter (UNE2)

Organism: Calamus simplicifolius
Source: MapMan bin assignment (PLAZA 5.0)

Genes assigned to this bin (9):
CALSI_Maker00000185, CALSI_Maker00010847, CALSI_Maker00014954, CALSI_Maker00014959, CALSI_Maker00016205, CALSI_Maker00020488, CALSI_Maker00039123, CALSI_Maker00048451, CALSI_Maker00050441

Identifier: 24.2.2.17
Parent bin: Solute transport > carrier-mediated transport > MFS superfamily
